One subsystem of EMBL GEMs Carnobacterium funditum DSM 5970 pf3, a genome-scale metabolic model of Carnobacterium funditum DSM 5970 pf3: 3 reactions and 2 genes.
The model file names no subsystems; reactions are grouped by the subsystem or pathway that their identifiers have in BiGG, VMH, KEGG or MetaCyc, so a group may be only a fragment of its pathway.

reaction | equation | compartment | EC | gene rule | PMID
Betaine-homocysteine S-methyltransferase | Glycine betaine + L-Homocysteine => L-Methionine + N,N-Dimethylglycine | cytosol | 2.1.1.5 | - | -
DMGDH | FAD + H2O + N,N-Dimethylglycine <=> FADH2 + Formaldehyde + Sarcosine | cytosol | - | - | -
Glycine-cleavage complex | Glycine + H+ + Lipoylprotein => CO2 + S Aminomethyldihydrolipoylprotein | cytosol | 1.4.4.2 | WP_034552579.1 and WP_034552582.1 | -

Genes: WP_034552579.1, WP_034552582.1

Subsystem: Glycine, serine and threonine metabolism